Regulon: MYB118 targets
Species: Arabidopsis thaliana
Database: PlantRegMap
Transcription factor gene: AT3G27785

Targets with a motif in open or footprinted chromatin (162):
ABCB6, AGP15, ALDH3H1, ALPHA-SNAP2, AOP1, AT1G04030, AT1G04425, AT1G04570, AT1G04684, AT1G14270, AT1G15530, AT1G15540, AT1G16630, AT1G27060, AT1G34630, AT1G52750, AT1G54240, AT1G63820, AT1G63830, AT1G77580, AT2G15440, AT2G23960, AT2G26050, AT2G33710, AT2G40720,
AT2G42150, AT2G43460, AT2G45695, AT2G45780, AT3G01010, AT3G01015, AT3G02160, AT3G03920, AT3G05670, AT3G10260, AT3G10770, AT3G12860, AT3G14960, AT3G15548, AT3G15550, AT3G17020, AT3G23910, AT3G26445, AT3G26910, AT3G44850, AT3G51940, AT3G53380, AT3G53930, AT3G57780, AT3G58450,
AT3G62000, AT3G62988, AT4G00893, AT4G00895, AT4G01810, AT4G01960, AT4G02800, AT4G14370, AT4G14930, AT4G15140, AT4G22120, AT4G26005, AT4G26010, AT4G31830, AT4G31895, AT4G34480, AT4G35725, AT4G35730, AT4G36520, AT4G36635, AT5G02730, AT5G04000, AT5G04160, AT5G04170, AT5G04830,
AT5G14700, AT5G16250, AT5G18940, AT5G21950, AT5G37790, AT5G40450, AT5G42200, AT5G45700, AT5G46874, AT5G48460, AT5G53270, AT5G56865, AT5G60930, AT5G60940, AT5G61260, AT5G64550, AT5G64552, AT5G64730, AT5G65900, AT5G66550, AT5G66770, ATMDAR2, BCAT3, BGLU15, CAB2,
CAT7, CDT1B, CHR11, CHX9, CIPK9, COBL2, CRD1, CSLD5, CYCA1;2, CYP81D4, DAN1, DAW1, EC1.5, ECT10, ELF9, EMB2754, EMB2786, EMS1, ENODL15, FIE, FIP1, GLR1.1, GLR5, GLTP1, GLX1,
GSK1, GSTU18, GSTU22, GT18, HB25, HD2B, HD2C, ILL6, MED8, MGL, MIPS2, MSS3, NRPD7, PAB7, PDV1, PHT4;6, PHYLLO, PKS2, PMM, PYD1, RABC2A, RAN2, RCI2A, SAH7, SIP4,
SK5, SPS1, SSE1, SYP111, TET7, THA1, TRX5, TUB8, UBC22, UVI4-LIKE, VEL1, YSL6
